A KEGG organism pathway
Organism: Klebsiella planticola (Prokaryotes > Bacteria > Enterobacteria > Klebsiella)
Projected from a reference pathway through KEGG orthologs, so not all of it need apply to this organism.

[Genes]
* folA (B1209_22945): dihydrofolate reductase [K00287; EC 1.5.1.3]
* B1209_06190: serine hydroxymethyltransferase [K00600; EC 2.1.2.1]
* B1209_04725: thymidylate synthase [K00560; EC 2.1.1.45]
* B1209_21670: homocysteine S-methyltransferase [K00547; EC 2.1.1.10]
* B1209_25540: methionine synthase [K00548; EC 2.1.1.13]

The pathway described above: Folate transport and metabolism - Klebsiella planticola
KEGG pathway rpln04981
Class: Organismal Systems > Digestive system
